L-arginine degradation via AST pathway in Photobacterium sanctipauli

Class: Amino-acid degradation. Proteins placed by automatic annotation (unreviewed entries).

Sub-pathway: L-glutamate and succinate from L-arginine
Step 2 of 5: N-succinylarginine dihydrolase (EC 3.5.3.23). Genes: astB (C9I98_07445, A0A2T3NWR7)
  N(2)-succinyl-L-arginine + 2 H2O + 2 H(+) = N(2)-succinyl-L-ornithine + 2 NH4(+) + CO2 [RHEA:19533]
Step 4 of 5: succinylglutamate-semialdehyde dehydrogenase (EC 1.2.1.71). Genes: astD (C9I98_12660, A0A2T3NSH8)
  N-succinyl-L-glutamate 5-semialdehyde + NAD(+) + H2O = N-succinyl-L-glutamate + NADH + 2 H(+) [RHEA:10812]
Step 5 of 5: succinylglutamate desuccinylase (EC 3.5.1.96). Genes: astE (C9I98_06145, A0A2T3NZ02)
  N-succinyl-L-glutamate + H2O = L-glutamate + succinate [RHEA:15169]
